A KEGG organism pathway
Organism: Streptomyces qinzhouensis (Prokaryotes > Bacteria > Actinomycetota > Streptomyces)
Genes are placed on KEGG's reference pathway by orthology. The organism may not use every step.

[Reactions]
L-Tyrosine => L-Tyrosyl-tRNA(Tyr). ATP + L-Tyrosine + tRNA(Tyr) <=> AMP + Diphosphate + L-Tyrosyl-tRNA(Tyr) (R02918, EC 6.1.1.1). Catalysed by tyrosyl-tRNA synthetase: FQU76_05800.
L-Alanine => L-Alanyl-tRNA. ATP + L-Alanine + tRNA(Ala) <=> AMP + Diphosphate + L-Alanyl-tRNA (R03038, EC 6.1.1.7). Catalysed by alanyl-tRNA synthetase: alaS (FQU76_04265).
L-Arginine => L-Arginyl-tRNA(Arg). ATP + L-Arginine + tRNA(Arg) <=> AMP + Diphosphate + L-Arginyl-tRNA(Arg) (R03646, EC 6.1.1.19). Catalysed by arginyl-tRNA synthetase: argS (FQU76_19890), FQU76_23730.
L-Asparagine => L-Asparaginyl-tRNA(Asn). ATP + L-Asparagine + tRNA(Asn) <=> AMP + Diphosphate + L-Asparaginyl-tRNA(Asn) (R03648, EC 6.1.1.22). Catalysed by asparaginyl-tRNA synthetase: FQU76_02710.
L-Asparaginyl-tRNA(Asn) => L-Aspartyl-tRNA(Asn). L-Asparaginyl-tRNA(Asn) + L-Glutamate + Orthophosphate + ADP <=> L-Aspartyl-tRNA(Asn) + L-Glutamine + ATP + H2O (R04212, EC 6.3.5.6). Catalysed by aspartyl-tRNA(Asn)/glutamyl-tRNA(Gln) amidotransferase subunit A: gatA (FQU76_24505); aspartyl-tRNA(Asn)/glutamyl-tRNA(Gln) amidotransferase subunit B: gatB (FQU76_24515); aspartyl-tRNA(Asn)/glutamyl-tRNA(Gln) amidotransferase subunit C: gatC (FQU76_24500).
L-Cysteine => L-Cysteinyl-tRNA(Cys). ATP + L-Cysteine + tRNA(Cys) <=> AMP + Diphosphate + L-Cysteinyl-tRNA(Cys) (R03650, EC 6.1.1.16). Catalysed by cysteinyl-tRNA synthetase: FQU76_14675.
Glutaminyl-tRNA => L-Glutamyl-tRNA(Gln). Glutaminyl-tRNA + L-Glutamate + Orthophosphate + ADP <=> L-Glutamyl-tRNA(Gln) + L-Glutamine + ATP + H2O (R03905, EC 6.3.5.7). Catalysed by aspartyl-tRNA(Asn)/glutamyl-tRNA(Gln) amidotransferase subunit A: gatA; aspartyl-tRNA(Asn)/glutamyl-tRNA(Gln) amidotransferase subunit B: gatB; aspartyl-tRNA(Asn)/glutamyl-tRNA(Gln) amidotransferase subunit C: gatC.
Glycine => Glycyl-tRNA(Gly). ATP + Glycine + tRNA(Gly) <=> AMP + Diphosphate + Glycyl-tRNA(Gly) (R03654, EC 6.1.1.14). Catalysed by glycyl-tRNA synthetase: FQU76_09015.
L-Histidine => L-Histidyl-tRNA(His). ATP + L-Histidine + tRNA(His) <=> AMP + Diphosphate + L-Histidyl-tRNA(His) (R03655, EC 6.1.1.21). Catalysed by histidyl-tRNA synthetase: FQU76_04305.
L-Isoleucine => L-Isoleucyl-tRNA(Ile). ATP + L-Isoleucine + tRNA(Ile) <=> AMP + Diphosphate + L-Isoleucyl-tRNA(Ile) (R03656, EC 6.1.1.5). Catalysed by isoleucyl-tRNA synthetase: FQU76_06970.
L-Leucine => L-Leucyl-tRNA. ATP + L-Leucine + tRNA(Leu) <=> AMP + Diphosphate + L-Leucyl-tRNA (R03657, EC 6.1.1.4). Catalysed by leucyl-tRNA synthetase: FQU76_09250.
L-Lysine => L-Lysyl-tRNA. ATP + L-Lysine + tRNA(Lys) <=> AMP + Diphosphate + L-Lysyl-tRNA (R03658, EC 6.1.1.6). Catalysed by lysyl-tRNA synthetase, class I: FQU76_19895; lysyl-tRNA synthetase, class II: FQU76_01020, FQU76_07485, FQU76_19450.
L-Methionine => L-Methionyl-tRNA. ATP + L-Methionine + tRNA(Met) <=> AMP + Diphosphate + L-Methionyl-tRNA (R03659, EC 6.1.1.10). Catalysed by methionyl-tRNA synthetase: FQU76_02600, FQU76_11685.
L-Methionyl-tRNA + 10-Formyltetrahydrofolate <=> Tetrahydrofolate + N-Formylmethionyl-tRNA (R03940, EC 2.1.2.9). Catalysed by methionyl-tRNA formyltransferase: FQU76_04125.
L-Phenylalanine => L-Phenylalanyl-tRNA(Phe). ATP + L-Phenylalanine + tRNA(Phe) <=> AMP + Diphosphate + L-Phenylalanyl-tRNA(Phe) (R03660, EC 6.1.1.20). Catalysed by phenylalanyl-tRNA synthetase alpha chain: pheS (FQU76_04745); phenylalanyl-tRNA synthetase beta chain: FQU76_04740.
L-Proline => L-Prolyl-tRNA(Pro). ATP + L-Proline + tRNA(Pro) <=> AMP + Diphosphate + L-Prolyl-tRNA(Pro) (R03661, EC 6.1.1.15). Catalysed by prolyl-tRNA synthetase: FQU76_25325.
L-Serine => L-Seryl-tRNA(Ser). ATP + L-Serine + tRNA(Ser) <=> AMP + Diphosphate + L-Seryl-tRNA(Ser) (R03662, EC 6.1.1.11). Catalysed by seryl-tRNA synthetase: serS (FQU76_16105).
L-Threonine => L-Threonyl-tRNA(Thr). ATP + L-Threonine + tRNA(Thr) <=> AMP + Diphosphate + L-Threonyl-tRNA(Thr) (R03663, EC 6.1.1.3). Catalysed by threonyl-tRNA synthetase: FQU76_04425.
L-Tryptophan => L-Tryptophanyl-tRNA(Trp). ATP + L-Tryptophan + tRNA(Trp) <=> AMP + Diphosphate + L-Tryptophanyl-tRNA(Trp) (R03664, EC 6.1.1.2). Catalysed by tryptophanyl-tRNA synthetase: trpS (FQU76_19710), trpS (FQU76_21305).
L-Valine => L-Valyl-tRNA(Val). ATP + L-Valine + tRNA(Val) <=> AMP + Diphosphate + L-Valyl-tRNA(Val) (R03665, EC 6.1.1.9). Catalysed by valyl-tRNA synthetase: FQU76_09485.
L-Aspartate => L-Aspartyl-tRNA(Asp). tRNA(Asp) + L-Aspartate + ATP <=> L-Aspartyl-tRNA(Asp) + Diphosphate + AMP (R05577, EC 6.1.1.12). Catalysed by aspartyl-tRNA synthetase: aspS (FQU76_16920).
L-Glutamate => L-Glutamyl-tRNA(Glu). tRNA(Glu) + L-Glutamate + ATP <=> L-Glutamyl-tRNA(Glu) + Diphosphate + AMP (R05578, EC 6.1.1.17). Catalysed by glutamyl-tRNA synthetase: FQU76_24790.
L-Serine => L-Seryl-tRNA(Sec). ATP + L-Serine + tRNA(Sec) <=> AMP + Diphosphate + L-Seryl-tRNA(Sec) (R08218, EC 6.1.1.11). Catalysed by seryl-tRNA synthetase: serS.
L-Seryl-tRNA(Sec) => L-Selenocysteinyl-tRNA(Sec). L-Seryl-tRNA(Sec) + Selenophosphoric acid <=> L-Selenocysteinyl-tRNA(Sec) + Orthophosphate (R08219, EC 2.9.1.1). Catalysed by L-seryl-tRNA(Ser) seleniumtransferase: FQU76_12935.

[Other genes on the map]
FQU76_09265: tRNA-Ala [K14218]
FQU76_09285: tRNA-Ala [K14218]
FQU76_12685: tRNA-Ala [K14218]
FQU76_16520: tRNA-Ala [K14218]
FQU76_09840: tRNA-Arg [K14219]
FQU76_09895: tRNA-Arg [K14219]
FQU76_12865: tRNA-Arg [K14219]
FQU76_15950: tRNA-Arg [K14219]
FQU76_23720: tRNA-Arg [K14219]
FQU76_08890: tRNA-Asn [K14220]
FQU76_08895: tRNA-Asn [K14220]
FQU76_14595: tRNA-Asp [K14221]
FQU76_15455: tRNA-Asp [K14221]
FQU76_15485: tRNA-Asp [K14221]
FQU76_04500: tRNA-Cys [K14222]
FQU76_11030: tRNA-Cys [K14222]
FQU76_12285: tRNA-Gln [K14223]
FQU76_24800: tRNA-Gln [K14223]
FQU76_24815: tRNA-Gln [K14223]
FQU76_15450: tRNA-Glu [K14224]
FQU76_24805: tRNA-Glu [K14224]
FQU76_24810: tRNA-Glu [K14224]
FQU76_24820: tRNA-Glu [K14224]
FQU76_04495: tRNA-Gly [K14225]
FQU76_09520: tRNA-Gly [K14225]
FQU76_15560: tRNA-Gly [K14225]
FQU76_15565: tRNA-Gly [K14225]
FQU76_15590: tRNA-Gly [K14225]
FQU76_17600: tRNA-Gly [K14225]
FQU76_10365: tRNA-His [K14226]
FQU76_16490: tRNA-Ile [K14227]
FQU76_05155: tRNA-Leu [K14228]
FQU76_06605: tRNA-Leu [K14228]
FQU76_10710: tRNA-Leu [K14228]
FQU76_12055: tRNA-Leu [K14228]
FQU76_16620: tRNA-Leu [K14228]
FQU76_28780: tRNA-Leu [K14228]
FQU76_10510: tRNA-Lys [K14229]
FQU76_10560: tRNA-Lys [K14229]
FQU76_10585: tRNA-Lys [K14229]
FQU76_15410: tRNA-Lys [K14229]
FQU76_08885: tRNA-Met [K14230]
FQU76_15290: tRNA-Met [K14230]
FQU76_20465: tRNA-Met [K14230]
FQU76_23125: tRNA-Met [K14230]
FQU76_23135: tRNA-Met [K14230]
FQU76_15460: tRNA-Phe [K14231]
FQU76_09515: tRNA-Pro [K14232]
FQU76_18210: tRNA-Pro [K14232]
FQU76_29460: tRNA-Pro [K14232]
FQU76_30565: tRNA-Pro [K14232]
FQU76_15625: tRNA-Ser [K14233]
FQU76_15815: tRNA-Ser [K14233]
FQU76_15955: tRNA-Ser [K14233]
FQU76_16010: tRNA-Ser [K14233]
FQU76_14425: tRNA-Thr [K14234]
FQU76_18430: tRNA-Thr [K14234]
FQU76_20460: tRNA-Thr [K14234]
FQU76_25625: tRNA-Thr [K14234]
FQU76_20510: tRNA-Trp [K14235]
FQU76_20440: tRNA-Tyr [K14236]
FQU76_04435: tRNA-Val [K14237]
FQU76_04450: tRNA-Val [K14237]
FQU76_04505: tRNA-Val [K14237]
FQU76_04510: tRNA-Val [K14237]
FQU76_04515: tRNA-Val [K14237]
FQU76_08510: tRNA-Val [K14237]

Name of this pathway: Aminoacyl-tRNA biosynthesis - Streptomyces qinzhouensis
KEGG pathway sqz00970
Class: Genetic Information Processing > Translation
